Lipid IV(A) biosynthesis in Aquibium oceanicum

Class: Glycolipid biosynthesis. Proteins placed by automatic annotation (unreviewed entries).

Sub-pathway: lipid IV(A) from (3R)-3-hydroxytetradecanoyl-[acyl-carrier-protein] and UDP-N-acetyl-alpha-D-glucosamine
Step 1 of 6: acyl-[acyl-carrier-protein]--UDP-N-acetylglucosamine O-acyltransferase (EC 2.3.1.129). Genes: lpxA (BSQ44_14730, A0A1L3SSV9)
  a (3R)-hydroxyacyl-[ACP] + UDP-N-acetyl-alpha-D-glucosamine = a UDP-3-O-[(3R)-3-hydroxyacyl]-N-acetyl-alpha-D-glucosamine + holo-[ACP] [RHEA:67812]
Step 2 of 6: UDP-3-O-acyl-N-acetylglucosamine deacetylase (EC 3.5.1.108). Genes: lpxC (BSQ44_16375, A0A1L3SZB7)
  a UDP-3-O-[(3R)-3-hydroxyacyl]-N-acetyl-alpha-D-glucosamine + H2O = a UDP-3-O-[(3R)-3-hydroxyacyl]-alpha-D-glucosamine + acetate [RHEA:67816]
Step 6 of 6: tetraacyldisaccharide 4'-kinase (EC 2.7.1.130). Genes: lpxK (BSQ44_18970, A0A1L3SV53)
  a lipid A disaccharide + ATP = a lipid IVA + ADP + H(+) [RHEA:67840]
